MapMan bin: Solute transport > channels > VIC superfamily
Species: Oryza sativa Japonica Group
Database: MapMan bin assignment (MapMan store resource 541)
Identifier: 24.3.2
Parent bin: Solute transport > channels
Child terms with annotated genes: Solute transport > channels > VIC superfamily > voltage-gated calcium cation channel (TPC) (1); Solute transport > channels > VIC superfamily > voltage-gated potassium cation channel (AKT/SKOR/GORK) (11); Solute transport > channels > VIC superfamily > voltage-gated potassium cation channel (TPK/KCO) (3); Solute transport > channels > VIC superfamily > cyclic nucleotide-gated cation channel (CNGC) (17); Solute transport > channels > VIC superfamily > cation channel (DMI1) (3)

Solute transport > channels > VIC superfamily > voltage-gated calcium cation channel (TPC) (1):
- LOC4325272 (two pore calcium channel protein 1-like)

Solute transport > channels > VIC superfamily > voltage-gated potassium cation channel (AKT/SKOR/GORK) (11):
LOC107276707, LOC9271501, LOC4325560, LOC4338867, LOC_Os01g52070, LOC4326245, LOC4328864, LOC4325143, LOC4340653, LOC_Os04g02720, LOC4335955

Solute transport > channels > VIC superfamily > voltage-gated potassium cation channel (TPK/KCO) (3):
- LOC4334137 (two pore potassium channel a-like)
- LOC4346662 (two pore potassium channel c)
- LOC4342213 (two pore potassium channel b-like)

Solute transport > channels > VIC superfamily > cyclic nucleotide-gated cation channel (CNGC) (17):
- LOC4341189 (cyclic nucleotide-gated ion channel 1)
- LOC4340354 (cyclic nucleotide-gated ion channel 17)
- LOC4333569 (probable cyclic nucleotide-gated ion channel 6)
- LOC4330041 (protein CNGC15b)
- LOC4330967 (cyclic nucleotide-gated ion channel 17)
- LOC4351579 (cyclic nucleotide-gated ion channel 18)
- LOC9271041 (cyclic nucleotide-gated ion channel 4)
- LOC9270461 (putative cyclic nucleotide-gated ion channel 7)
- LOC_Os06g33610
- LOC4347834 (cyclic nucleotide-gated ion channel 17)
- LOC4339240 (cyclic nucleotide-gated ion channel 4)
- LOC4330882 (probable cyclic nucleotide-gated ion channel 20, chloroplastic)
- LOC4337181 (probable cyclic nucleotide-gated ion channel 6)
- LOC4334172 (cyclic nucleotide-gated ion channel 2)
- LOC_Os06g33600
- LOC4328912 (cyclic nucleotide-gated ion channel 1)
- LOC4340443 (probable cyclic nucleotide-gated ion channel 20, chloroplastic)

Solute transport > channels > VIC superfamily > cation channel (DMI1) (3):
- LOC4334751 (probable ion channel CASTOR)
- LOC4331717 (putative ion channel POLLUX-like 2)
- LOC4324936 (probable ion channel POLLUX)
